Beta-ketoadipate pathway in Moraxella cuniculi DSM 21768

Class: Aromatic compound metabolism. Proteins placed by automatic annotation (unreviewed entries).

Sub-pathway: 5-oxo-4,5-dihydro-2-furylacetate from catechol
Step 1 of 3: catechol 1,2-dioxygenase (EC 1.13.11.1). Genes: SAMN02745664_11316 (A0A1N7FI23)
  catechol + O2 = cis,cis-muconate + 2 H(+) [RHEA:23852]
Step 3 of 3: muconolactone Delta-isomerase (EC 5.3.3.4). Genes: SAMN02745664_11315 (A0A1N7FHS8)
  (S)-muconolactone = (4,5-dihydro-5-oxofuran-2-yl)-acetate [RHEA:12348]
